Urate degradation in Salisediminibacterium beveridgei

Class: Purine metabolism. Proteins placed by automatic annotation (unreviewed entries).

Sub-pathway: (S)-allantoin from urate
Step 1 of 3: factor independent urate hydroxylase (EC 1.7.3.3). Genes: uao (BBEV_2689, A0A1D7QYF0)
  urate + O2 + H2O = 5-hydroxyisourate + H2O2 [RHEA:21368]
Step 3 of 3: 2-oxo-4-hydroxy-4-carboxy-5-ureidoimidazoline decarboxylase (EC 4.1.1.97). Genes: BBEV_2690 (A0A1D7QYH1)
  5-hydroxy-2-oxo-4-ureido-2,5-dihydro-1H-imidazole-5-carboxylate + H(+) = (S)-allantoin + CO2 [RHEA:26301]
